Organism: Microvirga thermotolerans. Proteins placed by automatic annotation (unreviewed entries).

Sub-pathway: D-alanine from L-alanine
Step 1 of 1: alanine racemase (EC 5.1.1.1). Genes: alr (GDR74_10485, A0A5P9JZR9)
  L-alanine = D-alanine [RHEA:20249]

Pathway: D-alanine biosynthesis (amino-acid biosynthesis) in Microvirga thermotolerans.
